UMP biosynthesis via salvage pathway in Geodermatophilus ruber

Class: Pyrimidine metabolism. Proteins placed by automatic annotation (unreviewed entries).

Sub-pathway: UMP from uracil
Step 1 of 1: uracil phosphoribosyltransferase (EC 2.4.2.9). Genes: upp (SAMN04488085_12233, A0A1I4LKA2)
  UMP + diphosphate = 5-phospho-alpha-D-ribose 1-diphosphate + uracil [RHEA:13017]
